Fanconi anemia pathway - Malassezia sympodialis
KEGG pathway msym03460
Organism: Malassezia sympodialis (Eukaryotes > Fungi > Basidiomycetes > Malasseziomycetes)
Derived from the reference map by orthology, which does not show that the pathway is active here.
Class: Genetic Information Processing > Replication and repair

The Fanconi anemia pathway is required for the efficient repair of damaged DNA, especially interstrand cross-links (ICLs). DNA ICL is directly recognized by FANCM and associated proteins, that recruit the FA core complex. The FA core complex monoubiquitinates FANCD2 and FANCI. The monoubiquitinated FANCD2/FANCI becomes an active form and interacts with a series of DNA repair proteins and facilitates downstream repair pathways. Fanconi anemia is caused by mutations in one of at least 13 FA genes and is characterized by congenital growth abnormalities, bone marrow failure and cancer predisposition.

## Interactions and regulation (reference wiring, genes placed by orthology)
* Key: -> activation, -| inhibition, => induced expression, =| repressed expression, --- binding, -+- dissociation, ..> indirect effect, -/- lost interaction, ... state change.
* MSY001_1925 [TELO2] -> MSY001_0753 [ATR]
* the complex of MSY001_1526 [BLM] + MSY001_2223 [TOP3] --- MSY001_0404 [RFA1]/MSY001_1893 [RFA2]
* MSY001_0374 [FAN1] -> the complex of MSY001_2563 [MLH1] + MSY001_1319 [PMS2]

## Genes
* MSY001_0753: uncharacterized protein [K06640; EC 2.7.11.1]
* MSY001_1925: uncharacterized protein [K11137]
* MSY001_1916: uncharacterized protein [K04482]
* MSY001_0374: uncharacterized protein [K15363; EC 3.1.21.-, 3.1.4.1]
* MSY001_2563: uncharacterized protein [K08734]
* MSY001_1319: uncharacterized protein [K10858]
* MSY001_0484: uncharacterized protein [K02350; EC 2.7.7.7]
* MSY001_2223: uncharacterized protein [K03165; EC 5.6.2.1]
* MSY001_1526: uncharacterized protein [K10901; EC 5.6.2.4]
* MSY001_0404: uncharacterized protein [K07466]
* MSY001_1893: uncharacterized protein [K10739]
* MSY001_2944: uncharacterized protein [K08991; EC 3.1.22.-]
* MSY001_2445: uncharacterized protein [K10882; EC 3.1.22.-]
* MSY001_0279: uncharacterized protein [K10848; EC 3.1.-.-]
* MSY001_2560: uncharacterized protein [K10849]
